Organism: Cyclonatronum proteinivorum Omega, genome GCF_003353065.1 (Other_Bacteria); 22 of 26 orthologous groups of one pathway present.

- AlaS, Alanyl-tRNA synthetase (COG0013; EC 6.1.1.7): CYPRO_RS08785 (WP_114984261.1, 894 aa)
- AsnS, Aspartyl/asparaginyl-tRNA synthetase (COG0017; EC 6.1.1.22): CYPRO_RS08405 (WP_114984192.1, 502 aa)
- ArgS, Arginyl-tRNA synthetase (COG0018; EC 6.1.1.19): CYPRO_RS15130 (WP_114985830.1, 544 aa)
- AspS, Aspartyl-tRNA synthetase (COG0173; EC 6.1.1.12): CYPRO_RS16235 (WP_114985611.1, 591 aa)
- CysS, Cysteinyl-tRNA synthetase (COG0215; EC 6.1.1.16): CYPRO_RS08545 (WP_114984219.1, 492 aa)
- GatA, Asp-tRNAAsn/Glu-tRNAGln amidotransferase A subunit or related amidase (COG0154; EC 6.3.5.7): CYPRO_RS02190 (WP_114983071.1, 560 aa), CYPRO_RS13085 (WP_114985038.1, 505 aa)
- GatB, Asp-tRNAAsn/Glu-tRNAGln amidotransferase B subunit (COG0064): CYPRO_RS10440 (WP_114984558.1, 485 aa)
- GatC, Asp-tRNAAsn/Glu-tRNAGln amidotransferase C subunit (COG0721): CYPRO_RS13390 (WP_114985809.1, 95 aa)
- GRS1, Glycyl-tRNA synthetase (COG0423; EC 6.1.1.14): CYPRO_RS01935 (WP_114983000.1, 489 aa)
- HisS, Histidyl-tRNA synthetase (COG0124; EC 6.1.1.21): CYPRO_RS13490 (WP_114985113.1, 420 aa)
- IleS, Isoleucyl-tRNA synthetase (COG0060; EC 6.1.1.5): CYPRO_RS15155 (WP_114985417.1, 1055 aa)
- LeuS, Leucyl-tRNA synthetase (COG0495; EC 6.1.1.4): CYPRO_RS15100 (WP_114985408.1, 903 aa)
- LysU, Lysyl-tRNA synthetase (class II) (COG1190; EC 6.1.1.6): CYPRO_RS05685 (WP_114983685.1, 514 aa)
- MetG, Methionyl-tRNA synthetase (COG0143; EC 6.1.1.10): CYPRO_RS05795 (WP_114983706.1, 680 aa)
- PheS, Phenylalanyl-tRNA synthetase alpha subunit (COG0016; EC 6.1.1.20): CYPRO_RS08725 (WP_114984250.1, 335 aa)
- PheT, Phenylalanyl-tRNA synthetase beta subunit (COG0072; EC 6.1.1.20): CYPRO_RS08720 (WP_114984249.1, 806 aa)
- ProS, Prolyl-tRNA synthetase (COG0442; EC 6.1.1.15): CYPRO_RS03675 (WP_114983338.1, 489 aa)
- SerS, Seryl-tRNA synthetase (COG0172; EC 6.1.1.11): CYPRO_RS08075 (WP_114984130.1, 424 aa)
- TrpS, Tryptophanyl-tRNA synthetase (COG0180; EC 6.1.1.2): CYPRO_RS08855 (WP_114984275.1, 331 aa)
- TyrS, Tyrosyl-tRNA synthetase (COG0162; EC 6.1.1.1): CYPRO_RS01755 (WP_114982937.1, 414 aa)
- ThrS, Threonyl-tRNA synthetase (COG0441; EC 6.1.1.3): CYPRO_RS08745 (WP_114984254.1, 651 aa)
- ValS, Valyl-tRNA synthetase (COG0525; EC 6.1.1.9): CYPRO_RS11370 (WP_114984723.1, 887 aa)
Not found in this genome: GlyS (COG0751), GlyQ (COG0752), LysS (COG1384), SepRS (COG2024)

Pathway or system: Aminoacyl-tRNA synthetases.
